Hydrolases: acting on carbon-nitrogen bonds, other than peptide bonds (EC 3.5) in the metabolic network rhea_MYCMM of Mycobacterium marinum (strain ATCC BAA-535 / M)

- glutaminase: L-glutamine + H2O <=> NH4(+) + L-glutamate [generic compartment 1]. Genes: MMAR_1548 or MMAR_2096 or MMAR_2504. EC 3.5.1.2, 6.3.4.2, 4.3.3.6
- dCTP deaminase (dUMP-forming): diphosphate + dUMP + NH4(+) <=> dCTP + 2 H2O [generic compartment 1]. Genes: MMAR_0600. EC 3.5.4.30
- N-acetyl-1-D-myo-inositol-2-amino-2-deoxy-alpha-D-glucopyranoside deacetylase: 1D-myo-inositol 2-amino-2-deoxy-alpha-D-glucopyranoside + acetate <=> 1D-myo-inositol 2-acetamido-2-deoxy-alpha-D-glucopyranoside + H2O [generic compartment 1]. Genes: MMAR_4283. EC 3.5.1.103
- phosphoribosyl-AMP cyclohydrolase: 1-(5-phospho-beta-D-ribosyl)-5-[(5-phospho-beta-D-ribosylamino)methylideneamino]imidazole-4-carboxamide <=> 1-(5-phospho-beta-D-ribosyl)-5'-AMP + H2O [generic compartment 1]. Genes: MMAR_2402. EC 3.5.4.19
- arginine deiminase: NH4(+) + L-citrulline <=> L-arginine + H2O [generic compartment 1]. Genes: MMAR_4492. EC 3.5.3.6
- peptide deformylase: N-terminal N-formyl-L-methionyl-[peptide] + H2O <=> N-terminal L-methionyl-[peptide] + formate [generic compartment 1]. Genes: MMAR_0744. EC 3.5.1.88
- IMP cyclohydrolase: IMP + H2O <=> 5-formamido-1-(5-phospho-D-ribosyl)imidazole-4-carboxamide [generic compartment 1]. Genes: MMAR_4542. EC 3.5.4.10, 2.1.2.3
- methenyltetrahydrofolate cyclohydrolase: (6R)-10-formyltetrahydrofolate + H(+) <=> (6R)-5,10-methenyltetrahydrofolate + H2O [generic compartment 1]. Genes: MMAR_1176. EC 3.5.4.9
- adenosine deaminase: inosine + NH4(+) <=> adenosine + H(+) + H2O [generic compartment 1]. Genes: MMAR_1206. EC 3.5.4.4
- urease: hydrogencarbonate + 2 NH4(+) <=> urea + H(+) + 2 H2O [generic compartment 1]. Genes: MMAR_2724 or MMAR_2723. EC 3.5.1.5
- 5-oxoprolinase (ATP-hydrolyzing): ADP + H(+) + L-glutamate + phosphate <=> ATP + 5-oxo-L-proline + 2 H2O [generic compartment 1]. Genes: MMAR_5076. EC 3.5.2.9
- GTP cyclohydrolase II: GTP + 4 H2O <=> 2,5-diamino-6-hydroxy-4-(5-phosphoribosylamino)-pyrimidine + 3 H(+) + formate + 2 phosphate [generic compartment 1]. Genes: MMAR_2222. EC 3.5.4.25
- GTP cyclohydrolase I: GTP + H2O <=> 7,8-dihydroneopterin 3'-triphosphate + H(+) + formate [generic compartment 1]. Genes: MMAR_5112. EC 3.5.4.16
- adenosine deaminase: H(+) + 2'-deoxyadenosine + H2O <=> NH4(+) + 2'-deoxyinosine [generic compartment 1]. Genes: MMAR_1206. EC 3.5.4.4
